A KEGG organism pathway
Organism: Acinetobacter johnsonii (Prokaryotes > Bacteria > other Gammaproteobacteria > Acinetobacter)
Derived from the reference map by orthology, which does not show that the pathway is active here.

Genes:
* RZ95_03245: carnitine dehydratase [K01796; EC 5.1.99.4]
* RZ95_16040: long-chain fatty acid--CoA ligase [K01897; EC 6.2.1.3]
* RZ95_11290: NADH pyrophosphatase [K03426; EC 3.6.1.22]
* RZ95_13180: NADH pyrophosphatase [K03426; EC 3.6.1.22]
* RZ95_07030: isocitrate dehydrogenase [K00031; EC 1.1.1.42]
* RZ95_07205: isocitrate dehydrogenase [K00031; EC 1.1.1.42]
* RZ95_05485: 2-isopropylmalate synthase [K01640; EC 4.1.3.4]
* katE (RZ95_07105): hydroperoxidase [K03781; EC 1.11.1.6]
* RZ95_01730: superoxide dismutase [K04565; EC 1.15.1.1]
* RZ95_04700: superoxide dismutase [K04564; EC 1.15.1.1]
* RZ95_04705: superoxide dismutase [K04564; EC 1.15.1.1]

The pathway described above: Peroxisome - Acinetobacter johnsonii
KEGG pathway ajo04146
Class: Cellular Processes > Transport and catabolism

Peroxisomes are essential organelles that play a key role in redox signalling and lipid homeostasis. They contribute to many crucial metabolic processes such as fatty acid oxidation, biosynthesis of ether lipids and free radical detoxification. The biogenesis of peroxisomes starts with the early peroxins PEX3, PEX16 and PEX19 and proceeds via several steps. The import of membrane proteins into peroxisomes needs PEX19 for recognition, targeting and insertion via docking at PEX3. Matrix proteins in the cytosol are recognized by peroxisomal targeting signals (PTS) and transported to the docking complex at the peroxisomal membrane. Peroxisomes' deficiencies lead to severe and often fatal inherited peroxisomal disorders (PD). PDs are usually classified in two groups. The first group is disorders of peroxisome biogenesis which include Zellweger syndrome, and the second group is single peroxisomal enzyme deficiencies.
